Sphingolipid metabolism in Leucocoprinus leucothites

Class: Lipid metabolism. Proteins placed by automatic annotation (unreviewed entries).

Member: sphingolipid 4-desaturase (EC 1.14.19.17). Genes: D9756_008309 (A0A8H5FW70)
  an N-acylsphinganine + 2 Fe(II)-[cytochrome b5] + O2 + 2 H(+) = an N-acylsphing-4-enine + 2 Fe(III)-[cytochrome b5] + 2 H2O [RHEA:46544]
Other members. Genes: D9756_006055 (A0A8H5D2S2), D9756_004122 (A0A8H5D8Y4)
